Pyridoxal 5'-phosphate salvage in Psychrobacter pasteurii

Class: Cofactor metabolism. Proteins placed by automatic annotation (unreviewed entries).

Sub-pathway: pyridoxal 5'-phosphate from pyridoxine 5'-phosphate
Step 1 of 1: pyridoxal 5'-phosphate synthase (EC 1.4.3.5). Genes: pdxH (A1019T_01215, A0A1R4EFH2)
  pyridoxine 5'-phosphate + O2 = pyridoxal 5'-phosphate + H2O2 [RHEA:15149]
  pyridoxamine 5'-phosphate + O2 + H2O = pyridoxal 5'-phosphate + H2O2 + NH4(+) [RHEA:15817]
